choline biosynthesis I in Ascophyllum nodosum
Subsystem of 16bestgem Ascophyllum nodosum MALE, a genome-scale metabolic model of Ascophyllum nodosum. It holds 5 reactions and 8 genes.

- ethanolamine + ATP -> H+ + O-phosphoethanolamine + ADP in the cytosol. ATP:ethanolamine O-phosphotransferase, encoded by (A_nodosum_M_contig1329_17_1) or (A_nodosum_M_contig193_5_4) or (A_nodosum_M_contig354_18_1).
- S-adenosyl-L-methionine + O-phosphoethanolamine -> H+ + S-adenosyl-L-homocysteine + N-methylethanolamine phosphate in the cytosol. S-Adenosyl-L-methionine:ethanolamine-phosphate N-methyltransferase, encoded by (A_nodosum_M_contig1645_5_2 and A_nodosum_M_contig1645_8_1) or (A_nodosum_M_contig516_38_2 and A_nodosum_M_contig487_15_2).
- S-adenosyl-L-methionine + N-methylethanolamine phosphate -> H+ + N-dimethylethanolamine phosphate + S-adenosyl-L-homocysteine in the cytosol. S-Adenosyl-L-methionine:methylethanolamine phosphate, encoded by (A_nodosum_M_contig1645_5_2 and A_nodosum_M_contig1645_8_1) or (A_nodosum_M_contig516_38_2 and A_nodosum_M_contig487_15_2).
- S-adenosyl-L-methionine + N-dimethylethanolamine phosphate -> S-adenosyl-L-homocysteine + H+ + phosphocholine in the cytosol. S-Adenosyl-L-methionine:phosphodimethylethanolamine, encoded by (A_nodosum_M_contig1645_5_2 and A_nodosum_M_contig1645_8_1) or (A_nodosum_M_contig516_38_2 and A_nodosum_M_contig487_15_2).
- phosphocholine + H2O -> choline + phosphate in the cytosol. Phosphocholine phosphohydrolase, encoded by A_nodosum_M_contig396_26_1.

Genes: A_nodosum_M_contig1645_5_2, A_nodosum_M_contig1645_8_1, A_nodosum_M_contig516_38_2, A_nodosum_M_contig487_15_2, A_nodosum_M_contig1329_17_1, A_nodosum_M_contig193_5_4, A_nodosum_M_contig354_18_1, A_nodosum_M_contig396_26_1